Organism: Helianthus annuus
Source: MapMan bin assignment (PLAZA 5.0)

Genes assigned to this bin (5):
HanXRQChr01g0000551, HanXRQChr01g0000571, HanXRQChr05g0144271, HanXRQChr09g0271471, HanXRQChr16g0503431

MapMan bin: Multi-process regulation > TOR (Target Of Rapamycin) signalling > TOR kinase substrates > TOR-dependent ribosomal protein S6 kinase (S6K)
Identifier: 27.10.2.1
Parent bin: Multi-process regulation > TOR (Target Of Rapamycin) signalling > TOR kinase substrates
